One subsystem of EMBL GEMs Lentibacter algarum DSM 24677, a genome-scale metabolic model of Lentibacter algarum DSM 24677: 9 reactions and 8 genes.
The model file names no subsystems; reactions are grouped by the subsystem or pathway that their identifiers have in BiGG, VMH, KEGG or MetaCyc, so a group may be only a fragment of its pathway.

- Allantoin + H2O => Allantoate + H+ in the cytosol. Allantoinase (EC 3.5.2.5), encoded by puuE [WP_089891596_1].
- 2-Oxoglutarate + L-Glutamine + 2 H+ + 2 Reduced ferredoxin => 2 L-Glutamate + 2 Oxidized ferredoxin in the cytosol. L-glutamate ferredoxin oxidoreductase (EC 1.4.7.1), encoded by gltB [WP_089893573_1].
- CO2 + 5,10-Methylenetetrahydrofolate + NADH + Ammonium => Glycine + NAD+ + 5,6,7,8-Tetrahydrofolate in the cytosol. GLYCL 2 (EC 2.1.2.10), encoded by WP_089888692.1 or gcvT [WP_089889523_1] or DSM117340_RS15815 [WP_089893928_1].
- CO2 + H2O <=> Carbonic acid in the cytosol. Carboxylic acid dissociation, encoded by DSM117340_RS13070 [WP_089893644_1].
- NADH + 2 Nitric oxide + 2 O2 => H+ + NAD+ + 2 Nitrate in the cytosol. Nitric oxide dioxygenase (EC 1.14.12.17), encoded by DSM117340_RS15395 [WP_089894531_1].
- 4 H+ [cytosol] + Nitrate [cytosol] + 2 Ferrocytochrome C [cytosol] => H2O [cytosol] + Nitrite [cytosol] + 2 H+ [periplasm] + 2 Ferricytochrome c [cytosol]. Nitrate reductase (Cytochrome c) periplasmic, no gene assigned.
- NADPH + 2 Nitric oxide + 2 O2 => H+ + NADP+ + 2 Nitrate in the cytosol. Nitric oxide dioxygenase (EC 1.14.12.17), encoded by DSM117340_RS15395 [WP_089894531_1].
- 3 Ubiquinol-8 [cytosol] + 2 H+ [periplasm] + Nitrite [periplasm] => 3 Ubiquinone-8 [cytosol] + 2 H2O [periplasm] + Ammonium [periplasm]. Nitrite Reductase (Ubiquinole-8, periplasm), no gene assigned.
- 2 H+ + H2O + (-)-Ureidoglycolate => CO2 + Glyoxylate + 2 Ammonium in the cytosol. Ureidoglycolate hydrolase (EC 3.5.3.19), encoded by DSM117340_RS08630 [WP_089890388_1].

Genes: puuE, gltB, WP_089888692.1, gcvT, DSM117340_RS15815, DSM117340_RS13070, DSM117340_RS15395, DSM117340_RS08630

Subsystem: Nitrogen metabolism